7-cyano-7-deazaguanine biosynthesis in Geobacillus kaustophilus HTA426

Class: Purine metabolism. Proteins placed by automatic annotation (unreviewed entries).

Member: 6-carboxytetrahydropterin synthase (EC 4.1.2.50). Genes: GK1470 (Q5KZY1), GK0976 (Q5L1B9)
  7,8-dihydroneopterin 3'-triphosphate + H2O = 6-carboxy-5,6,7,8-tetrahydropterin + triphosphate + acetaldehyde + 2 H(+) [RHEA:27966]
Member: 7-carboxy-7-deazaguanine synthase (EC 4.3.99.3). Genes: queE (GK0977, Q5L1B8)
  6-carboxy-5,6,7,8-tetrahydropterin + H(+) = 7-carboxy-7-carbaguanine + NH4(+) [RHEA:27974]
